Pathway: Hepatitis B - Panthera leo (lion)
KEGG pathway plez05161
Organism: Panthera leo (lion) (Eukaryotes > Animals > Mammals > Carnivora)
The steps and any description are KEGG's general ones. This genome's genes are matched to them by orthology.
Class: Human Diseases > Infectious disease: viral

[Interactions and regulation (reference wiring, genes placed by orthology)]
- TGFB1/TGFB2/TGFB3 activates the complex of TGFBR1 + TGFBR2.
- TGFBR1 activates SMAD3 by phosphorylation.
- SMAD3 changes state to SMAD3.
- SMAD3 induces expression of CDKN1A.
- MAPK8/MAPK9/MAPK10 activates SMAD3 by phosphorylation.
- SMAD3 induces expression of MYC.
- EGR2/EGR3 induces expression of FASLG.
- EGR2/EGR3 binds CREBBP/EP300.
- NFKB1 inhibits NFKB1/RELA.
- NFKB1/RELA induces expression of BCL2.
- NFKB1/RELA dissociates from NFKBIA.
- FASLG activates FAS.
- FAS activates FADD.
- FADD activates the complex of CASP8 + CASP10.
- The complex of CASP8 + CASP10 activates BID and CASP3.
- PIK3CA group (PIK3CA, PIK3CD, PIK3CB, PIK3R2, PIK3R1, 122226940 [PIK3R1_2_3]) indirectly activates AKT2/AKT3/AKT1 by phosphorylation.
- AKT2/AKT3/AKT1 activates CHUK/IKBKB by phosphorylation.
- AKT2/AKT3/AKT1 inhibits BAD by phosphorylation.
- CHUK/IKBKB activates NFKBIA.
- 122200885 [CASP12] activates CASP3.
- TP53 induces expression of BAX, FAS and CDKN1A.
- CDKN1A inhibits the complex of CCNE1/CCNE2 + CDK2 and the complex of CDK2 + CCNA2/CCNA1.
- The complex of CCNE1/CCNE2 + CDK2 activates RB1.
- RB1 dissociates from E2F1/E2F2/E2F3.
- BCL2 inhibits BAX.
- APAF1 activates CASP9.
- APAF1 binds 122223645 [CYC]/122224333 [CYC].
- CASP9 activates CASP3.
- CCNE1/CCNE2 dissociates from RB1.
- JAK1 group (JAK1, JAK2, JAK3, TYK2) activates STAT1 group (STAT1, STAT2, STAT4, STAT5B, STAT6, 122205911 [STAT5A]) and STAT3 by phosphorylation.
- MAPK8/MAPK9/MAPK10 activates JUN and SMAD4.
- NFATC1 group (NFATC1, NFATC2, NFATC3, NFATC4) induces expression of TNF.
- Calcium cation activates PTK2B.
- PTK2B activates SRC.
- SRC activates GRB2.
- GRB2 activates SOS1/SOS2.
- SOS1/SOS2 activates HRAS/KRAS/NRAS.
- HRAS/KRAS/NRAS activates BRAF/RAF1 and MAP3K1.
- BRAF/RAF1 activates MAP2K1/MAP2K2 by phosphorylation.
- MAP2K1/MAP2K2 activates MAPK1/MAPK3 by phosphorylation.
- MAPK1/MAPK3 indirectly activates CREB1 group (CREB1, CREB3L1, CREB3, CREB3L4, CREB3L2, CREB3L3, ATF2, ATF4, CREB5, ATF6B) by phosphorylation.
- PRKCA/PRKCB/PRKCG activates BRAF/RAF1.
- NFKBIA dissociates from NFKB1/RELA.
- The complex of CREB1 group + ATF2 induces expression of CXCL8/122218152 [IL8] and PCNA.
- TLR2 activates the complex of MYD88 + TIRAP.
- The complex of MYD88 + TIRAP activates IRAK4.
- IRAK4 activates TIRAP.
- NFKB1/RELA induces expression of TNF and IL6.
- IRAK4 activates TLR4 and TRAF6.
- TRAF6 activates TAB1.
- TLR3 activates TICAM1.
- TICAM1 activates TRAF3.
- TRAF3 activates TBK1.
- MAP3K7 activates CHUK/IKBKB, MAP2K1/MAP2K2, MAP2K3/MAP2K6 and MAP2K4/MAP2K7 by phosphorylation.
- CHUK/IKBKB phosphorylates NFKBIA.
- MAP2K3/MAP2K6 activates MAPK14 group (MAPK14, MAPK13, MAPK12, MAPK11) by phosphorylation.
- MAPK14 group activates MAPK8 group (MAPK8, MAPK9, MAPK10, JUN).
- MAP2K1/MAP2K2 activates MAPK14 group and MAPK8/MAPK9/MAPK10 by phosphorylation.
- MAPK8/MAPK9/MAPK10 activates SRC.
- MAPK8/MAPK9/MAPK10 activates MAPK8 group by phosphorylation.
- 122205001 [IFNA] group (122205001 [IFNA], 122205002 [IFNA], 122205003 [IFNA], 122205007 [IFNA], 122205008 [IFNA]) activates IFNAR1.
- IFNAR1 indirectly activates the complex of STAT1 + STAT2 by phosphorylation.
- The complex of STAT1 + STAT2 induces expression of MYD88.
- RIGI activates MAVS.
- MAVS activates TRAF3.
- IFIH1 activates MAVS.
- The complex of TBK1 + IKBKE activates IRF3/IRF7 by phosphorylation.
- IRF3/IRF7 induces expression of 122205001 [IFNA] group and IFNB1.

[Genes]
- PIK3CA (122198690): phosphatidylinositol-4,5-bisphosphate 3-kinase catalytic subunit alpha/beta/delta [K00922; EC 2.7.1.153]
- PIK3CD (122227659): phosphatidylinositol-4,5-bisphosphate 3-kinase catalytic subunit alpha/beta/delta [K00922; EC 2.7.1.153]
- PIK3CB (122229483): phosphatidylinositol-4,5-bisphosphate 3-kinase catalytic subunit alpha/beta/delta [K00922; EC 2.7.1.153]
- APAF1 (122224972): apoptotic protease-activating factor [K02084]
- BAD (122200085): Bcl-2-antagonist of cell death [K02158]
- BAX (122207795): apoptosis regulator BAX [K02159]
- BCL2 (122203672): apoptosis regulator Bcl-2 [K02161]
- CASP3 (122217378): caspase 3 [K02187; EC 3.4.22.56]
- CDK2 (122224672): cyclin-dependent kinase 2 [K02206; EC 2.7.11.22]
- FADD (122200655): FAS-associated death domain protein [K02373]
- NFKB1 (122218004): nuclear factor NF-kappa-B p105 subunit [K02580]
- PIK3R2 (122214173): phosphoinositide-3-kinase regulatory subunit alpha/beta/delta [K02649]
- PIK3R1 (122220865): phosphoinositide-3-kinase regulatory subunit alpha/beta/delta [K02649]
- 122226940: phosphoinositide-3-kinase regulatory subunit alpha/beta/delta [K02649]
- PRKCA (122207303): classical protein kinase C alpha type [K02677; EC 2.7.11.13]
- HRAS (122199586): GTPase HRas [K02833]
- SOS1 (122216393): son of sevenless [K03099]
- SOS2 (122222562): son of sevenless [K03099]
- TNF (122219685): tumor necrosis factor superfamily, member 2 [K03156]
- TRAF3 (122223157): TNF receptor-associated factor 3 [K03174]
- TRAF6 (122200161): TNF receptor-associated factor 6 [K03175; EC 2.3.2.27]
- GRB2 (122207289): growth factor receptor-bound protein 2 [K04364]
- BRAF (122212673): B-Raf proto-oncogene serine/threonine-protein kinase [K04365; EC 2.7.11.1]
- RAF1 (122203952): RAF proto-oncogene serine/threonine-protein kinase [K04366; EC 2.7.11.1]
- MAP2K1 (122221892): mitogen-activated protein kinase kinase 1 [K04368; EC 2.7.12.2]
- MAP2K2 (122213780): mitogen-activated protein kinase kinase 2 [K04369; EC 2.7.12.2]
- MAPK1 (122203763): mitogen-activated protein kinase 1/3 [K04371; EC 2.7.11.24]
- MAPK3 (122209715): mitogen-activated protein kinase 1/3 [K04371; EC 2.7.11.24]
- ATF4 (122225150): cyclic AMP-dependent transcription factor ATF-4 [K04374]
- MYC (122211098): Myc proto-oncogene protein [K04377]
- FOS (122222954): proto-oncogene protein c-fos [K04379]
- TGFBR2 (122230037): TGF-beta receptor type-2 [K04388; EC 2.7.11.30]
- FASLG (122211888): tumor necrosis factor ligand superfamily member 6 [K04389]
- FAS (122201774): tumor necrosis factor receptor superfamily member 6 [K04390]
- CASP8 (122226484): caspase 8 [K04398; EC 3.4.22.61]
- CASP9 (122227112): caspase 9 [K04399; EC 3.4.22.62]
- CASP10 (122226483): caspase 10 [K04400; EC 3.4.22.63]
- TAB1 (122225144): TAK1-binding protein 1 [K04403]
- TAB2 (122220476): TAK1-binding protein 2 [K04404]
- MAP3K1 (122220116): mitogen-activated protein kinase kinase kinase 1 [K04416; EC 2.7.11.25]
- MAP3K7 (122220179): mitogen-activated protein kinase kinase kinase 7 [K04427; EC 2.7.11.25]
- MAP2K4 (122207390): mitogen-activated protein kinase kinase 4 [K04430; EC 2.7.12.2]
- MAP2K7 (122213878): mitogen-activated protein kinase kinase 7 [K04431; EC 2.7.12.2]
- MAP2K3 (122206095): mitogen-activated protein kinase kinase 3 [K04432; EC 2.7.12.2]
- MAP2K6 (122206178): mitogen-activated protein kinase kinase 6 [K04433; EC 2.7.12.2]
- MAPK8 (122202777): mitogen-activated protein kinase 8/9/10 (c-Jun N-terminal kinase) [K04440; EC 2.7.11.24]
- MAPK9 (122216097): mitogen-activated protein kinase 8/9/10 (c-Jun N-terminal kinase) [K04440; EC 2.7.11.24]
- MAPK10 (122218073): mitogen-activated protein kinase 8/9/10 (c-Jun N-terminal kinase) [K04440; EC 2.7.11.24]
- MAPK14 (122219824): p38 MAP kinase [K04441; EC 2.7.11.24]
- MAPK13 (122219827): p38 MAP kinase [K04441; EC 2.7.11.24]
- MAPK12 (122225290): p38 MAP kinase [K04441; EC 2.7.11.24]
- MAPK11 (122225291): p38 MAP kinase [K04441; EC 2.7.11.24]
- NFATC1 (122203218): nuclear factor of activated T-cells, cytoplasmic 1 [K04446]
- JAK2 (122205362): Janus kinase 2 [K04447; EC 2.7.10.2]
- JUN (122227677): transcription factor AP-1 [K04448]
- ATF2 (122226271): cyclic AMP-dependent transcription factor ATF-2 [K04450]
- TP53 (122206426): tumor protein p53 [K04451]
- AKT2 (122209105): RAC serine/threonine-protein kinase [K04456; EC 2.7.11.1]
- AKT3 (122212478): RAC serine/threonine-protein kinase [K04456; EC 2.7.11.1]
- AKT1 (122223188): RAC serine/threonine-protein kinase [K04456; EC 2.7.11.1]
- CHUK (122202685): inhibitor of nuclear factor kappa-B kinase subunit alpha [K04467; EC 2.7.11.10]
- CREBBP (122209604): E1A/CREB-binding protein [K04498; EC 2.3.1.48]
- EP300 (122225168): E1A/CREB-binding protein [K04498; EC 2.3.1.48]
- SMAD4 (122204203): mothers against decapentaplegic homolog 4 [K04501]
- TGFBR1 (122205665): TGF-beta receptor type-1 [K04674; EC 2.7.11.30]
- STAT3 (122205914): signal transducer and activator of transcription 3 [K04692]
- BID (122224056): BH3 interacting domain death agonist [K04726]
- MYD88 (122198443): myeloid differentiation primary response protein MyD88 [K04729]
- IRAK4 (122224446): interleukin-1 receptor-associated kinase 4 [K04733; EC 2.7.11.1]
- NFKBIA (122222464): NF-kappa-B inhibitor alpha [K04734]
- RELA (122199286): transcription factor p65 [K04735]
- 122200885: caspase 12 [K04741; EC 3.4.22.-]
- PCNA (122215782): proliferating cell nuclear antigen [K04802]
- IFNAR1 (122229616): interferon receptor 1 [K05130]
- TLR3 (122217406): toll-like receptor 3 [K05401]
- TIRAP (122199902): toll-interleukin 1 receptor (TIR) domain-containing adaptor protein [K05403]
- IL6 (122213501): interleukin 6 [K05405]
- TBK1 (122224782): TANK-binding kinase 1 [K05410; EC 2.7.11.10]
- IRF3 (122208354): interferon regulatory factor 3 [K05411]
- 122205001: interferon alpha-like [K05414]
- 122205002: interferon alpha-like [K05414]
- 122205003: interferon alpha-like [K05414]
- 122205007: interferon alpha-like [K05414]
- 122205008: interferon alpha [K05414]
- IFNB1 (122205557): interferon beta [K05415]
- SRC (122215572): tyrosine-protein kinase Src [K05704; EC 2.7.10.2]
- TICAM1 (122213799): toll-like receptor adapter molecule 1 [K05842]
- CREB1 (122226550): cyclic AMP-responsive element-binding protein 1 [K05870]
- PTK2B (122217638): focal adhesion kinase 2 [K05871; EC 2.7.10.2]
- HSPG2 (122226287): basement membrane-specific heparan sulfate proteoglycan core protein [K06255]
- RB1 (122206562): retinoblastoma-associated protein [K06618]
- E2F3 (122219520): transcription factor E2F3 [K06620]
- CDKN1A (122219837): cyclin-dependent kinase inhibitor 1A [K06625]
- CCNE1 (122208564): G1/S-specific cyclin-E1 [K06626]
- CCNE2 (122211278): G1/S-specific cyclin-E1 [K06626]
- CCNA2 (122217900): cyclin-A [K06627]
- CCNA1 (122228714): cyclin-A [K06627]
- IKBKB (122217580): inhibitor of nuclear factor kappa-B kinase subunit beta [K07209; EC 2.7.11.10]
- IKBKE (122211747): inhibitor of nuclear factor kappa-B kinase subunit epsilon [K07211; EC 2.7.11.10]
- KRAS (122224356): GTPase KRas [K07827]
- NRAS (122228482): GTPase NRas [K07828]
- 122223645: cytochrome c-like [K08738]
- 122224333: cytochrome c-like [K08738]
- CREB5 (122209186): cyclic AMP-responsive element-binding protein 5 [K09047]
- CREB3L1 (122200155): cyclic AMP-responsive element-binding protein 3 [K09048]
- CREB3 (122204981): cyclic AMP-responsive element-binding protein 3 [K09048]
- CREB3L4 (122211899): cyclic AMP-responsive element-binding protein 3 [K09048]
- CREB3L2 (122212132): cyclic AMP-responsive element-binding protein 3 [K09048]
- CREB3L3 (122213267): cyclic AMP-responsive element-binding protein 3 [K09048]
- ATF6B (122219725): cyclic AMP-dependent transcription factor ATF-6 beta [K09049]
- E2F2 (122227484): transcription factor E2F2 [K09389]
- IRF7 (122199409): interferon regulatory factor 7 [K09447]
- CXCL8 (122217113): interleukin 8 [K10030]
- 122218152: interleukin 8 [K10030]
- DDB2 (122199249): DNA damage-binding protein 2 [K10140]
- TLR2 (122217778): toll-like receptor 2 [K10159]
- TLR4 (122204854): toll-like receptor 4 [K10160]
- DDB1 (122200476): DNA damage-binding protein 1 [K10610]
- JAK1 (122227480): Janus kinase 1 [K11217; EC 2.7.10.2]
- JAK3 (122214160): Janus kinase 3 [K11218; EC 2.7.10.2]
- TYK2 (122213952): non-receptor tyrosine-protein kinase TYK2 [K11219; EC 2.7.10.2]
- STAT1 (122226406): signal transducer and activator of transcription 1 [K11220]
- STAT2 (122224698): signal transducer and activator of transcription 2 [K11221]
- STAT4 (122226404): signal transducer and activator of transcription 4 [K11222]
- 122205911: signal transducer and activator of transcription 5A [K11223]
- STAT5B (122205913): signal transducer and activator of transcription 5B [K11224]
- STAT6 (122224723): signal transducer and activator of transcription 6 [K11225]
- 122212626: ATP-dependent RNA helicase DDX3X isoform X1 [K11594; EC 5.6.2.7]
- EGR2 (122202604): early growth response protein 2 [K12496]
- EGR3 (122217523): early growth response protein 3 [K12497]
- RIGI (122205240): ATP-dependent RNA helicase DDX58 [K12646; EC 5.6.2.6]
- IFIH1 (122226175): interferon-induced helicase C domain-containing protein 1 [K12647; EC 5.6.2.6]
- MAVS (122215771): mitochondrial antiviral-signaling protein [K12648]
- TGFB1 (122207606): transforming growth factor beta-1 [K13375]
- TGFB2 (122211883): transforming growth factor beta-2 [K13376]
- TGFB3 (122222962): transforming growth factor beta-3 [K13377]
- SLC10A1 (122222878): solute carrier family 10 (sodium/bile acid cotransporter), member 1 [K14341]
- VDAC3 (122217578): voltage-dependent anion channel protein 3 [K15041]
- 122203580: 14-3-3 protein beta/theta/zeta [K16197]
- 122207768: 14-3-3 protein beta/theta/zeta [K16197]
- YWHAZ (122211304): 14-3-3 protein beta/theta/zeta [K16197]
- YWHAB (122215497): 14-3-3 protein beta/theta/zeta [K16197]
- YWHAQ (122216634): 14-3-3 protein beta/theta/zeta [K16197]
- NFATC2 (122215406): nuclear factor of activated T-cells, cytoplasmic 2 [K17332]
- NFATC3 (122208453): nuclear factor of activated T-cells, cytoplasmic 3 [K17333]
- NFATC4 (122222399): nuclear factor of activated T-cells, cytoplasmic 4 [K17334]
- E2F1 (122215649): transcription factor E2F1 [K17454]
- PRKCB (122209806): classical protein kinase C beta type [K19662; EC 2.7.11.13]
- PRKCG (122208515): classical protein kinase C gamma type [K19663; EC 2.7.11.13]
- SMAD3 (122221884): mothers against decapentaplegic homolog 3 [K23605]
